Envelope proteins and their potential roles in EDMD physiopathology
Organism: Canis familiaris. WikiPathways WP4535.
This pathway was inferred from Homo sapiens pathway WP4535.gpml (WP4535_r139820) with a 98.0% conversion rate.
Classified as: Emery-Dreifuss muscular dystrophy; disease pathway

Schematic model of the nuclear envelope proteins and their potential roles in Emery-Dreyfuss muscular dystrophy (EDMD) physiopathology.

Nuclear lamins form a meshwork. It interacts with proteins of the nuclear envelope, i.e., EMD, LBR, TMPO, SUN, and MAN1, and with several transcription factors. Through nesprin proteins, lamins interact with actin microfilaments, microtubules, and cytoplasmic intermediate filaments, connecting the nuclear lamina to the extracellular matrix.
MKL1 translocates into the nucleus and together with SRF induces gene expression. In addition, EMD facilitates polymerization of nuclear actin, reducing the nuclear export of MKL1 to the cytoplasm. In EDMD cells, emerin mislocalizes and is unable to modulate nuclear actin polymerization. G-actin binds to MKL1 and it is exported from the nucleus, impairing gene expression. YAP and TAZ are key transcription factors for cell proliferation. YAP/TAZ activation causes their nuclear accumulation, promoting cell proliferation, and inhibiting differentiation. Nuclear localization of YAP/TAZ is increased in patient myoblasts with LMNA mutations.

How the pathway is wired (the order is not curated; it follows the arrows of the diagram):
1. Serum or mechanical stimulation leads to RHOA [cytosol]
2. RHOA [cytosol] stimulates MAPK1 {P}:MAPK3 {P} complex
3. RHOA [cytosol] stimulates MAP3K9 [cytosol]
4. MAP3K9 [cytosol] binds WWTR1 [cytosol]
5. WWTR1 [cytosol] stimulates MAP3K9 [cytosol]
6. MAP3K9 [cytosol] stimulates SRF [nucleus]
7. B9D2 (TGFB1):TGFB2:TGFB3 complex stimulates SMAD3 {P}:SMAD2 {P} complex
8. SMAD3 {P}:SMAD2 {P} complex stimulates SMAD2:SMAD3 complex
9. SOS2 [cytosol] stimulates HRAS:NRAS:KRAS complex
10. HRAS:NRAS:KRAS complex stimulates MAP2K2:MAP2K1 complex
11. MAP2K2:MAP2K1 complex stimulates SMAD3 {P}:SMAD2 {P} complex
12. MAP2K2:MAP2K1 complex stimulates MAPK1 {P}:MAPK3 {P} complex
13. CFL1 {P} [cytosol] binds F-actin [cytosol]
14. F-actin [cytosol] binds SYNE1:SYNE2 complex
15. SYNE1:SYNE2 complex binds SUN1 [nucleus]
16. SUN1 [nucleus] binds ADCY1:ADCY2:ADCY3:ADCY4:ADCY5:ADCY6:ADCY7:ADCY8:ADCY9:ADCY10 complex
17. Intermediate filament [cytosol] binds PLEC [cytosol]
18. PLEC [cytosol] binds SYNE3 [nucleus]
19. SYNE3 [nucleus] binds SUN1 [nucleus]
20. SUN1 [nucleus] binds ADCY9:ADCY1:ADCY10:ADCY4:ADCY7:ADCY3:ADCY2:ADCY8:ADCY5:ADCY6 complex
21. Microtubule [cytosol] binds KIF5B [cytosol]
22. KIF5B [cytosol] binds ALKBH6 (SYNE4) [nucleus]
23. ALKBH6 (SYNE4) [nucleus] binds SUN1 [nucleus]
24. SUN1 [nucleus] binds LEMD3 [nucleus]
25. TMEM43 [nucleus] binds SUN1 [nucleus]
26. LBR [nucleus] binds BANF1 [nucleus]
27. EMD [nucleus] binds BANF1 [nucleus]
28. TMPO [nucleus] binds BANF1 [nucleus]

Also drawn, without a connecting line: WWTR1:YY1AP1 (LOC490422) complex; GRB2 {P}; SOS1 [cytosol]; YY1AP1 (LOC490422) [cytosol]; SMAD4 [cytosol]; SMAD2 {P} [nucleus]; SMAD3 {P} [nucleus]; MAP3K9 [nucleus]; SMAD4 [nucleus]

Members (46): ADCY1, ADCY2, ADCY3, ADCY4, ADCY5, ADCY6, ADCY7, ADCY8, ADCY9, SYNE1, TGFB1, TGFB2, WWTR1, LOC490422, TMPO, SYNE4, PLEC, MAP2K2, SMAD3, CFL1, SYNE3, HRAS, SOS2, GRB2, SUN1, NRAS, MAP2K1, SMAD2, MAPK1, EMD, CCN2, BANF1, MAPK3, SYNE2, SMAD4, TMEM43, ADCY10, MAP3K9, LEMD3, SRF, KIF5B, KRAS, SOS1, LBR, RHOA, TGFB3

Diagram labels: Cytosol; Nuclear lamins; Nucleus; Nuclear pore complex; DNA
References:
- Brull A et al. (2018) The Pathogenesis and Therapies of Striated Muscle Laminopathies. Front Physiol. PMID 30425656